A KEGG organism pathway
Organism: Brevibacillus laterosporus (Prokaryotes > Bacteria > Bacilli > Brevibacillus)
Genes are placed on KEGG's reference pathway by orthology. The organism may not use every step.

## Reactions
L-Glutamate => L-Glutamyl 5-phosphate. ATP + L-Glutamate <=> ADP + L-Glutamyl 5-phosphate (R00239, EC 2.7.2.11). Catalysed by glutamate 5-kinase: BRLA_c042060.
L-Glutamyl 5-phosphate => L-Glutamate 5-semialdehyde. L-Glutamate 5-semialdehyde + Orthophosphate + NADP+ <=> L-Glutamyl 5-phosphate + NADPH + H+ (R03313, EC 1.2.1.41). Catalysed by glutamate-5-semialdehyde dehydrogenase: BRLA_c042070.

The pathway described above: Carbapenem biosynthesis - Brevibacillus laterosporus
KEGG pathway blr00332
Class: Metabolism > Biosynthesis of other secondary metabolites

Carbapenems are broad-spectrum beta-lactam antibiotics, which are often considered as the antibiotics of last resort. A naturally occurring carbapenem, thienamycin, was first discovered in Streptomyces cattleya. This diagram shows how a simple carbapenem, carbapenem-3-carboxylate, is synthesized from malonyl-CoA and pyrroline-5-carboxylate. For structurally complex carbapenems, such as thienamycin, olivanic acid, epi-thienamycin and carbapenems of the OA-6129 group, uncertainty remains about the mechanism and timing for the inversion of the C-5 carbapenam bridgehead, the desaturation of the C-2/C-3 bond and the attachment of the C-2 and C-6 side chains.
